MapMan bin: Coenzyme metabolism > thiamine pyrophosphate biosynthesis
Species: Trochodendron aralioides
Database: MapMan bin assignment (PLAZA 5.0)
Identifier: 7.2
Parent bin: Coenzyme metabolism
Child terms with annotated genes: Coenzyme metabolism > thiamine pyrophosphate biosynthesis > hydroxymethylpyrimidine diphosphate biosynthesis (7); Coenzyme metabolism > thiamine pyrophosphate biosynthesis > thiazole biosynthesis (3); Coenzyme metabolism > thiamine pyrophosphate biosynthesis > thiamine diphosphokinase (2)

Coenzyme metabolism > thiamine pyrophosphate biosynthesis > hydroxymethylpyrimidine diphosphate biosynthesis (7):
- TAR362G1135
- TAR365G0402
- TAR365G1151
- TAR376G0002
- TAR633G0598
- TAR633G0934
- TAR636G2335

Coenzyme metabolism > thiamine pyrophosphate biosynthesis > thiazole biosynthesis (3):
- TAR626G0612
- TAR629G2657
- TAR636G1307

Coenzyme metabolism > thiamine pyrophosphate biosynthesis > thiamine diphosphokinase (2):
- TAR362G0097
- TAR633G0484
